One subsystem of 244447 (GEMsforTrophicLevels), a genome-scale metabolic model of Cynoglossus semilaevis: 60 reactions and 56 genes.

- ATP + glycerate -> 3-phospho-D-glycerate + ADP + H+ in the cytosol. HMR_0457 (EC 2.7.1.31), encoded by glyctk. PMID 16753811, 216417, 2537226, 6252205.
- 3-phospho-D-glycerate + NAD+ <-> 3-phosphonooxypyruvate + H+ + NADH in the cytosol. HMR_3839 (EC 1.1.1.95), encoded by ubac2 or phgdh. PMID 14645240.
- 3-phosphonooxypyruvate + glutamate <-> 3-phosphoserine + AKG in the cytosol. HMR_3841 (EC 2.6.1.52), encoded by psat1. PMID 12633500, 6089514.
- 3-phosphoserine + H2O -> Pi + serine in the cytosol. HMR_3843 (EC 3.1.3.3), encoded by psph or vps29. PMID 4307821.
- serine + THF <-> 5,10-methylene-THF + glycine + H2O in the cytosol. HMR_3845 (EC 2.1.2.1), encoded by shmt1. PMID 10762066, 6821365, 8505317.
- glycine + SAM -> H+ + SAH + sarcosine in the cytosol. HMR_3901 (EC 2.1.1.20), encoded by gnmt. PMID 9597750.
- formaldehyde + H+ + NADPH + sarcosine <-> dimethylglycine + H2O + NADP+ in the cytosol. N, N-Dimethylglycine:Electron-Transfer Flavoprotein Oxidoreductase (Demethylating) (EC 1.5.8.4), encoded by pdpr or dmgdh.
- arginine + glycine <-> guanidinoacetate + ornithine in the cytosol. HMR_4582 (EC 2.1.4.1), encoded by gatm. PMID 15465786, 9148748.
- L-Allothreonine <-> acetaldehyde + glycine in the cytosol. L-allo-threonine acetaldehyde-lyase (glycine-forming) (EC 4.1.2.48, 4.1.2.49), no gene assigned.
- serine -> H+ + NH3 + pyruvate in the cytosol. HMR_3883 (EC 4.3.1.17, 4.3.1.19), encoded by sdsl or LOC103397707. PMID 4433562.
- pyruvate + serine -> alanine + hydroxypyruvate in the cytosol. HMR_4198 (EC 2.6.1.51), encoded by agxta or agxtb. PMID 10347152, 6469715.
- H2O + N-acetyl-L-alanine <-> acetate + alanine in the cytosol. HMR_4199 (EC 3.5.1.14), encoded by LOC103385797. PMID 9518469.
- alanine + GSH <-> cys-gly + gamma-L-glutamyl-L-alanine in the cytosol. HMR_4937 (EC 2.3.2.2), encoded by LOC103390453 or LOC103390452 or ggt1a or ggt5a or ggt7. PMID 7892271.
- hydroxypyruvate -> 2-hydroxy-3-oxopropanoate in the cytosol. HMR_4466 (EC 5.3.1.22), encoded by hyi.
- serine -> dehydroalanine + H2O in the cytosol. HMR_4200 (EC 4.3.1.17, 4.3.1.19), encoded by sdsl or LOC103397707. PMID 4433562.
- dehydroalanine + H2O -> H+ + NH3 + pyruvate in the cytosol. HMR_3974 (EC 4.3.1.17, 4.3.1.19), encoded by sdsl or LOC103397707. PMID 15618015, 4156834.
- ATP + glycerate -> 3-phospho-D-glycerate + ADP + H+ in the mitochondria. HMR_0460 (EC 2.7.1.31), encoded by glyctk. PMID 16753811, 216417, 2537226, 6252205.
- FADH2 + methacrylyl-CoA <-> FAD + isobutyryl-CoA in the mitochondria. HMR_3752 (EC 1.3.8.5), encoded by acadsb.
- 3-methylcrotonyl-CoA + FADH2 <-> FAD + isovaleryl-CoA in the mitochondria. HMR_3770 (EC 1.3.8.5), encoded by acadsb.
- 2-methylbutyryl-CoA + FAD <-> FADH2 + tiglyl-CoA in the mitochondria. HMR_3784 (EC 1.3.8.5), encoded by acadsb.
- CoA + H+ + N-acetyl-L-alanine <-> acetyl-CoA + alanine in the mitochondria. HMR_3794 (EC 2.3.1.1), encoded by nags. PMID 12594532, 12459178.
- CoA + L-2-amino-3-oxobutanoic acid <-> acetyl-CoA + glycine in the mitochondria. HMR_3847 (EC 2.3.1.29), encoded by gcat.
- acetyl-CoA + glycine -> CoA + H+ + Acetyl-Glycine in the mitochondria. Acetylation of Glycine, no gene assigned. PMID 24816252.
- acetyl-CoA + threonine -> CoA + H+ + Acetyl-Threonine in the mitochondria. Acetylation of Threonine, no gene assigned. PMID 24816252.
- acetyl-CoA + homoserine -> CoA + H+ + Acetylhomoserine in the mitochondria. Acetylation of Homoserine, no gene assigned. PMID 24816252.
- 2-amino-3-oxoadipate + CoA <-> glycine + succinyl-CoA in the mitochondria. HMR_3939 (EC 2.3.1.37), encoded by alas2 or cpne7 or alas1 or LOC103385437. PMID 7592562.
- glycine + H+ + succinyl-CoA -> 5-aminolevulinate + CO2 + CoA in the mitochondria. HMR_4742 (EC 2.3.1.37), encoded by alas2 or cpne7 or alas1 or LOC103385437. PMID 7592562.
- 5,10-methylene-THF + glycine + H2O <-> serine + THF in the mitochondria. HMR_4792 (EC 2.1.2.1), encoded by shmt2. PMID 10762066, 6821365, 8505317.
- S-aminomethyldihydrolipoamide + THF -> 5,10-methylene-THF + dihydrolipoamide + H+ + NH3 in the mitochondria. HMR_8434 (EC 1.8.1.4, 2.1.2.10), encoded by (gldc or LOC103397595) and dld and amt.
- H+ + lipoamide + NADH <-> dihydrolipoamide + NAD+ in the mitochondria. HMR_6409 (EC 1.8.1.4, 2.1.2.10), encoded by (gldc or LOC103397595) and dld and amt. PMID 2643922.
- S-aminomethyldihydrolipoylprotein + THF -> 5,10-methylene-THF + dihydrolipoylprotein + H+ + NH3 in the mitochondria. HMR_8436 (EC 1.8.1.4, 2.1.2.10), encoded by (gldc or LOC103397595) and dld and amt.
- H+ + lipoylprotein + NADH <-> dihydrolipoylprotein + NAD+ in the mitochondria. HMR_8437 (EC 1.8.1.4, 2.1.2.10), encoded by (gldc or LOC103397595) and dld and amt.
- glycine + H+ + lipoamide -> CO2 + S-aminomethyldihydrolipoamide in the mitochondria. HMR_8433 (EC 1.8.1.4, 2.1.2.10), encoded by (gldc or LOC103397595) and dld and amt.
- glycine + H+ + lipoylprotein -> CO2 + S-aminomethyldihydrolipoylprotein in the mitochondria. HMR_8435 (EC 1.4.4.2), encoded by (gldc or LOC103397595) and dld and amt.
- alanine + glyoxalate -> glycine + pyruvate in the mitochondria. HMR_4788 (EC 2.6.1.44), encoded by agxta or agxtb or agxt2.
- H2O + O2 + sarcosine -> formaldehyde + glycine + H2O2 in the peroxisome. HMR_3849 (EC 1.5.3.1, 1.5.99.1), encoded by pipox or sardh or LOC103399004.
- glycine + H2O + O2 -> glyoxalate + H+ + H2O2 + NH3 in the peroxisome. HMR_4789 (EC 1.4.3.3), encoded by dao.2.
- alanine + glyoxalate -> glycine + pyruvate in the peroxisome. HMR_4791 (EC 2.6.1.44), encoded by agxta or agxtb.
- pyruvate + serine -> alanine + hydroxypyruvate in the peroxisome. HMR_4467 (EC 2.6.1.51), encoded by agxta or agxtb.
- aminoacetone + H2O + O2 -> H+ + H2O2 + methylglyoxal + NH3 in the cytosol. HMR_3852 (EC 1.4.3.21), encoded by LOC103393526.
- H+ + methylglyoxal + NADH -> D-lactaldehyde + NAD+ in the cytosol. HMR_3856 (EC 1.1.1.79, 1.1.1.81), encoded by grhpra.
- H+ + L-2-amino-3-oxobutanoic acid -> aminoacetone + CO2 in the mitochondria. HMR_3860, no gene assigned.
- ATP + creatine <-> ADP + creatine-phosphate + H+ in the cytosol. HMR_4584 (EC 2.7.3.2), encoded by LOC103379800 or ckmb or ENSCSEG00000008082 or ENSCSEG00000011736 or ckba or ckma.
- choline + NAD+ -> betaine_aldehyde + H+ + NADH in the cytosol. HMR_4696 (EC 1.1.99.1), encoded by chdh.
- betaine_aldehyde + H2O + NAD+ -> betaine + 2 H+ + NADH in the cytosol. HMR_4697 (EC 1.2.1.8), encoded by aldh7a1. PMID 10505788, 7646513.
- betaine + homocysteine -> dimethylglycine + methionine in the cytosol. HMR_4699 (EC 2.1.1.5), encoded by LOC103390007 or LOC103397629.
- betaine_aldehyde + H2O + NADP+ -> betaine + 2 H+ + NADPH in the cytosol. HMR_4698 (EC 1.2.1.8), encoded by aldh7a1. PMID 10505788, 7646513.
- dimethylglycine + FAD + H2O -> FADH2 + formaldehyde + sarcosine in the mitochondria. HMR_8439 (EC 1.5.8.4), encoded by dmgdh.
- choline + FAD -> betaine_aldehyde + FADH2 in the mitochondria. HMR_8441 (EC 1.1.99.1), encoded by chdh.
- betaine_aldehyde + H2O + NAD+ -> betaine + 2 H+ + NADH in the mitochondria. HMR_8440 (EC 1.2.1.8), encoded by aldh7a1.
- ATP + homoserine -> ADP + H+ + O-phospho-L-homoserine in the cytosol. HMR_9718 (EC 2.7.1.39), no gene assigned.
- H2O + O-phospho-L-homoserine -> Pi + threonine in the cytosol. HMR_9486 (EC 4.2.3.1), encoded by thnsl1.
- threonine -> acetaldehyde + glycine in the cytosol. HMR_4284, no gene assigned.
- threonine -> 2-oxobutyrate + H+ + NH3 in the cytosol. HMR_4348 (EC 4.3.1.19), encoded by sdsl or LOC103397707.
- 2-oxobutyrate + CoA + NAD+ -> CO2 + NADH + propanoyl-CoA in the cytosol. HMR_8442 (EC 1.2.7.2), no gene assigned.
- NAD+ + threonine <-> H+ + NADH + L-2-amino-3-oxobutanoic acid in the cytosol. L-threonine:NAD+ oxidoreductase (EC 1.1.1.103), no gene assigned.
- 6 ATP + 6 glutamate + THF -> 6 ADP + 6 H+ + 6 Pi + THF-hexaglutamate in the cytosol. HMR_5392 (EC 6.3.2.17), encoded by fpgs. PMID 16859665, 2645826, 2695555, 7027025, 7142207.
- 6 H2O + THF-hexaglutamate -> 6 glutamate + THF in the cytosol. HMR_5393 (EC 3.4.19.9), encoded by LOC103386516. PMID 12909365, 16859665.
- glyoxalate + H+ + NADPH <-> glycolate + NADP+ in the cytosol. HMR_7702 (EC 1.1.1.79, 1.1.1.81), encoded by grhpra.
- glycolate + O2 -> glyoxalate + H2O2 in the cytosol. HMR_7703 (EC 1.1.3.15), encoded by hao2 or hao1.

Genes: glyctk, acadsb, nags, ubac2, phgdh, psat1, psph, vps29, shmt1, gcat, pipox, sardh, LOC103399004, LOC103393526, grhpra, sdsl, LOC103397707, gnmt, alas2, cpne7, alas1, LOC103385437, agxta, agxtb, LOC103385797, hyi, gatm, LOC103379800, ckmb, ENSCSEG00000008082, ENSCSEG00000011736, ckba, ckma, chdh, aldh7a1, LOC103390007, LOC103397629, pdpr, dmgdh, agxt2, dao.2, shmt2, LOC103390453, LOC103390452, ggt1a, ggt5a, ggt7, fpgs, LOC103386516, gldc, LOC103397595, dld, amt, hao2, hao1, thnsl1

Subsystem: Glycine, serine and threonine metabolism